5-phospho-alpha-D-ribose 1-diphosphate biosynthesis in Sphingosinicella soli

Class: Metabolic intermediate biosynthesis. Proteins placed by automatic annotation (unreviewed entries).

Sub-pathway: 5-phospho-alpha-D-ribose 1-diphosphate from D-ribose 5-phosphate (route I)
Step 1 of 1: ribose-phosphate diphosphokinase (EC 2.7.6.1). Genes: prs (GGQ98_001408, A0A7W7F6P1)
  D-ribose 5-phosphate + ATP = 5-phospho-alpha-D-ribose 1-diphosphate + AMP + H(+) [RHEA:15609]
